Thiamine diphosphate biosynthesis in Alkalihalobacillus trypoxylicola

Class: Cofactor biosynthesis. Proteins placed by automatic annotation (unreviewed entries).

Sub-pathway: 4-methyl-5-(2-phosphoethyl)-thiazole from 5-(2-hydroxyethyl)-4-methylthiazole
Step 1 of 1: hydroxyethylthiazole kinase (EC 2.7.1.50). Genes: thiM (AZF04_16235, A0A162ER14)
  5-(2-hydroxyethyl)-4-methylthiazole + ATP = 4-methyl-5-(2-phosphooxyethyl)-thiazole + ADP + H(+) [RHEA:24212]

Sub-pathway: thiamine phosphate from 4-amino-2-methyl-5-diphosphomethylpyrimidine and 4-methyl-5-(2-phosphoethyl)-thiazole
Step 1 of 1: thiamine phosphate synthase (EC 2.5.1.3). Genes: thiE (AZF04_04795, A0A162E9C1)
  2-(2-carboxy-4-methylthiazol-5-yl)ethyl phosphate + 4-amino-2-methyl-5-(diphosphooxymethyl)pyrimidine + 2 H(+) = thiamine phosphate + CO2 + diphosphate [RHEA:47848]
  4-methyl-5-(2-phosphooxyethyl)-thiazole + 4-amino-2-methyl-5-(diphosphooxymethyl)pyrimidine + H(+) = thiamine phosphate + diphosphate [RHEA:22328]
  2-[(2R,5Z)-2-carboxy-4-methylthiazol-5(2H)-ylidene]ethyl phosphate + 4-amino-2-methyl-5-(diphosphooxymethyl)pyrimidine + 2 H(+) = thiamine phosphate + CO2 + diphosphate [RHEA:47844]

Sub-pathway: thiamine diphosphate from thiamine phosphate
Step 1 of 1: thiamine-phosphate kinase (EC 2.7.4.16). Genes: thiL (AZF04_17715, A0A162EJC6)
  thiamine phosphate + ATP = thiamine diphosphate + ADP [RHEA:15913]

Not placed at a step:
Member: glycine oxidase (EC 1.4.3.19). Genes: AZF04_04810 (A0A162E9C5)
  glycine + O2 + H2O = glyoxylate + H2O2 + NH4(+) [RHEA:11532]
Member: tRNA uracil 4-sulfurtransferase (EC 2.8.1.4). Genes: thiI (AZF04_05205, A0A162EAL5)
  [ThiI sulfur-carrier protein]-S-sulfanyl-L-cysteine + a uridine in tRNA + 2 reduced [2Fe-2S]-[ferredoxin] + ATP + H(+) = [ThiI sulfur-carrier protein]-L-cysteine + a 4-thiouridine in tRNA + 2 oxidized [2Fe-2S]-[ferredoxin] + AMP + diphosphate [RHEA:24176]
  [ThiS sulfur-carrier protein]-C-terminal Gly-Gly-AMP + S-sulfanyl-L-cysteinyl-[cysteine desulfurase] + AH2 = [ThiS sulfur-carrier protein]-C-terminal-Gly-aminoethanethioate + L-cysteinyl-[cysteine desulfurase] + A + AMP + 2 H(+) [RHEA:43340]
Member: phosphomethylpyrimidine synthase (EC 4.1.99.17). Genes: thiC (AZF04_10030, A0A161P800)
  5-amino-1-(5-phospho-beta-D-ribosyl)imidazole + S-adenosyl-L-methionine = 4-amino-2-methyl-5-(phosphooxymethyl)pyrimidine + CO + 5'-deoxyadenosine + formate + L-methionine + 3 H(+) [RHEA:24840]
Member: thiazole synthase (EC 2.8.1.10). Genes: thiG (AZF04_04805, A0A161PH10)
  [ThiS sulfur-carrier protein]-C-terminal-Gly-aminoethanethioate + 2-iminoacetate + 1-deoxy-D-xylulose 5-phosphate = [ThiS sulfur-carrier protein]-C-terminal Gly-Gly + 2-[(2R,5Z)-2-carboxy-4-methylthiazol-5(2H)-ylidene]ethyl phosphate + 2 H2O + H(+) [RHEA:26297]
Member: aminopyrimidine aminohydrolase (EC 3.5.99.2). Genes: AZF04_04210 (A0A162E7S7)
  4-amino-5-aminomethyl-2-methylpyrimidine + H2O = 4-amino-5-hydroxymethyl-2-methylpyrimidine + NH4(+) [RHEA:31799]
  thiamine + H2O = 5-(2-hydroxyethyl)-4-methylthiazole + 4-amino-5-hydroxymethyl-2-methylpyrimidine + H(+) [RHEA:17509]
